Aromatic amino acid biosynthesis in Radiobacillus deserti TKL69

Genome GCF_007301515.1 (Bacilli); 18 of 23 orthologous groups present.

- AroGA, 3-deoxy-D-arabino-heptulosonate 7-phosphate (DAHP) synthase (COG2876; EC 2.5.1.54): FN924_RS12275 (WP_143894900.1, 352 aa)
  D-erythrose 4-phosphate + phosphoenolpyruvate + H2O = 7-phospho-2-dehydro-3-deoxy-D-arabino-heptonate + phosphate
- AroB, 3-dehydroquinate synthetase (COG0337; EC 4.2.3.4): FN924_RS09845 (WP_267128987.1, 343 aa)
  7-phospho-2-dehydro-3-deoxy-D-arabino-heptonate = 3-dehydroquinate + phosphate
- AroQ, 3-dehydroquinate dehydratase (COG0757; EC 4.2.1.10): FN924_RS10480 (WP_143897185.1, 143 aa)
  3-dehydroquinate = 3-dehydroshikimate + H2O
- AroE, Shikimate 5-dehydrogenase (COG0169; EC 1.1.1.25): FN924_RS11055 (WP_143894466.1, 279 aa)
  shikimate + NADP(+) = 3-dehydroshikimate + NADPH + H(+)
- AroK, Shikimate kinase (COG0703; EC 2.7.1.71): FN924_RS10540 (WP_143894306.1, 168 aa)
  shikimate + ATP = 3-phosphoshikimate + ADP + H(+)
- AroA, 5-enolpyruvylshikimate-3-phosphate synthase (COG0128; EC 2.5.1.19): FN924_RS09825 (WP_143894047.1, 430 aa)
  3-phosphoshikimate + phosphoenolpyruvate = 5-O-(1-carboxyvinyl)-3-phosphoshikimate + phosphate
- AroC, Chorismate synthase (COG0082; EC 4.2.3.5): FN924_RS09850 (WP_143894057.1, 388 aa)
  5-O-(1-carboxyvinyl)-3-phosphoshikimate = chorismate + phosphate
- PheA, Chorismate mutase (COG1605; EC 5.4.99.5): FN924_RS12275 (WP_143894900.1, 352 aa)
  chorismate = prephenate
- AroH, Chorismate mutase AroH (COG4401; EC 5.4.99.5): FN924_RS09840 (WP_143894053.1, 120 aa)
  chorismate = prephenate
- PheA2, Prephenate dehydratase (COG0077; EC 4.2.1.51): FN924_RS11370 (WP_143894570.1, 292 aa)
  prephenate + H(+) = 3-phenylpyruvate + CO2 + H2O
- TyrA, Prephenate dehydrogenase (COG0287; EC 1.3.1.12): FN924_RS09830 (WP_143894049.1, 366 aa)
  prephenate + NAD(+) = 3-(4-hydroxyphenyl)pyruvate + CO2 + NADH
- TrpE, Anthranilate/para-aminobenzoate synthases component I (COG0147): FN924_RS06725 (WP_228409606.1, 578 aa), FN924_RS17345 (WP_194709670.1, 466 aa)
- PabA, Anthranilate/para-aminobenzoate synthase component II (glutamine amidotransferase) (COG0512): FN924_RS06730 (WP_143892919.1, 206 aa), FN924_RS17340 (WP_143896656.1, 199 aa)
- TrpD, Anthranilate phosphoribosyltransferase glycosyltransferase domain (COG0547; EC 2.4.2.18): FN924_RS17335 (WP_143896654.1, 339 aa)
  N-(5-phospho-beta-D-ribosyl)anthranilate + diphosphate = 5-phospho-alpha-D-ribose 1-diphosphate + anthranilate
- TrpF, Phosphoribosylanthranilate isomerase (COG0135; EC 5.3.1.24): FN924_RS17325 (WP_143896650.1, 203 aa)
  N-(5-phospho-beta-D-ribosyl)anthranilate = 1-(2-carboxyphenylamino)-1-deoxy-D-ribulose 5-phosphate
- TrpC, Indole-3-glycerol phosphate synthase (COG0134; EC 4.1.1.48): FN924_RS17330 (WP_143896652.1, 257 aa)
  1-(2-carboxyphenylamino)-1-deoxy-D-ribulose 5-phosphate + H(+) = (1S,2R)-1-C-(indol-3-yl)glycerol 3-phosphate + CO2 + H2O
- TrpA, Tryptophan synthase alpha chain (COG0159; EC 4.2.1.20): FN924_RS17315 (WP_143896646.1, 260 aa)
  (1S,2R)-1-C-(indol-3-yl)glycerol 3-phosphate + L-serine = D-glyceraldehyde 3-phosphate + L-tryptophan + H2O
- TrpB, Tryptophan synthase beta chain (COG0133; EC 4.2.1.20): FN924_RS17320 (WP_143896648.1, 401 aa)
  (1S,2R)-1-C-(indol-3-yl)glycerol 3-phosphate + L-serine = D-glyceraldehyde 3-phosphate + L-tryptophan + H2O
Not found in this genome: AroG1 (COG0722), AroG2 (COG3200), AroD (COG0710), AroK2 (COG1685), TrpB2 (COG1350)
